Organism: Panicum hallii
Source: MapMan bin assignment (PLAZA 5.0)

Genes assigned to this bin (1):
- Pahal.2G320400

MapMan bin: Chromatin organisation > post-translational histone modification > histone arginine methylation > TDRD3-TOP3B methyl-arginine reader complex > topoisomerase component TOP3b
Identifier: 12.3.4.3.2
Parent bin: Chromatin organisation > post-translational histone modification > histone arginine methylation > TDRD3-TOP3B methyl-arginine reader complex
